# N-Glycan biosynthesis - Tetrapisispora phaffii
KEGG pathway tpf00510
Organism: Tetrapisispora phaffii (Eukaryotes > Fungi > Ascomycetes > Saccharomycetes)
Derived from the reference map by orthology, which does not show that the pathway is active here.
Class: Metabolism > Glycan biosynthesis and metabolism

## N-glycan precursor biosynthesis (module M00055, complete in this genome)
Step 1: Dolichyl phosphate => N-Acetyl-D-glucosaminyldiphosphodolichol. UDP-N-acetyl-alpha-D-glucosamine + Dolichyl phosphate <=> UMP + N-Acetyl-D-glucosaminyldiphosphodolichol (R05969, EC 2.7.8.15). Catalysed by UDP-N-acetylglucosamine--dolichyl-phosphate N-acetylglucosaminephosphotransferase: TPHA0N01080 (TPHA_0N01080).
Step 2: N-Acetyl-D-glucosaminyldiphosphodolichol => N,N'-Chitobiosyldiphosphodolichol. UDP-N-acetyl-D-glucosamine + N-Acetyl-D-glucosaminyldiphosphodolichol <=> UDP + N,N'-Chitobiosyldiphosphodolichol (R05970, EC 2.4.1.141). Catalysed by beta-1,4-N-acetylglucosaminyltransferase: TPHA0K01930 (TPHA_0K01930); beta-1,4-N-acetylglucosaminyltransferase: TPHA0A03940 (TPHA_0A03940).
Step 3: N,N'-Chitobiosyldiphosphodolichol => (GlcNAc)2 (Man)1 (PP-Dol)1. GDP-D-mannose + N,N'-Chitobiosyldiphosphodolichol <=> GDP + G00003 (R05972, EC 2.4.1.142). Catalysed by beta-1,4-mannosyltransferase: TPHA0A03560 (TPHA_0A03560).
Step 4: (GlcNAc)2 (Man)1 (PP-Dol)1 => (GlcNAc)2 (Man)2 (PP-Dol)1. GDP-D-mannose + G00003 <=> GDP + G00004 (R05973, EC 2.4.1.132). Catalysed by alpha-1,3/alpha-1,6-mannosyltransferase: TPHA0J02410 (TPHA_0J02410).
Step 5: (GlcNAc)2 (Man)2 (PP-Dol)1 => (GlcNAc)2 (Man)3 (PP-Dol)1. GDP-D-mannose + G00004 <=> GDP + G00005 (R06238, EC 2.4.1.257). Catalysed by alpha-1,3/alpha-1,6-mannosyltransferase: TPHA0J02410.
Step 6: (GlcNAc)2 (Man)3 (PP-Dol)1 => (GlcNAc)2 (Man)4 (PP-Dol)1. G00005 + GDP-D-mannose <=> G10526 + GDP (R06127, EC 2.4.1.131). Catalysed by alpha-1,2-mannosyltransferase: TPHA0D01640 (TPHA_0D01640).
Step 7: (GlcNAc)2 (Man)4 (PP-Dol)1 => (GlcNAc)2 (Man)5 (PP-Dol)1. G10526 + GDP-D-mannose <=> G00006 + GDP (R06128, EC 2.4.1.131). Catalysed by alpha-1,2-mannosyltransferase: TPHA0D01640.
Step 8: (GlcNAc)2 (Man)5 (PP-Dol)1 => (GlcNAc)2 (Man)6 (PP-Dol)1. Dolichyl phosphate D-mannose + G00006 <=> Dolichyl phosphate + G10595 (R06258, EC 2.4.1.258). Catalysed by alpha-1,3-mannosyltransferase: TPHA0K00760 (TPHA_0K00760).
Step 9: (GlcNAc)2 (Man)6 (PP-Dol)1 => (GlcNAc)2 (Man)7 (PP-Dol)1. Dolichyl phosphate D-mannose + G10595 <=> Dolichyl phosphate + G10596 (R06259, EC 2.4.1.259). Catalysed by alpha-1,2-mannosyltransferase: TPHA0P01690 (TPHA_0P01690).
Step 10: (GlcNAc)2 (Man)7 (PP-Dol)1 => (GlcNAc)2 (Man)8 (PP-Dol)1. Dolichyl phosphate D-mannose + G10596 <=> Dolichyl phosphate + G10597 (R06260, EC 2.4.1.260). Catalysed by alpha-1,6-mannosyltransferase: TPHA0M01820 (TPHA_0M01820).
Step 11: (GlcNAc)2 (Man)8 (PP-Dol)1 => (GlcNAc)2 (Man)9 (PP-Dol)1. Dolichyl phosphate D-mannose + G10597 <=> Dolichyl phosphate + G00007 (R06261, EC 2.4.1.261). Catalysed by alpha-1,2-mannosyltransferase: TPHA0P01690.
Step 12: From the substrate of step 1: Dolichyl phosphate => Dolichyl beta-D-glucosyl phosphate. UDP-glucose + Dolichyl phosphate <=> UDP + Dolichyl beta-D-glucosyl phosphate (R01005, EC 2.4.1.117). Catalysed by dolichyl-phosphate beta-glucosyltransferase: TPHA0E02660 (TPHA_0E02660).
Step 13: Dolichyl beta-D-glucosyl phosphate + (GlcNAc)2 (Man)9 (PP-Dol)1 => (Glc)1 (GlcNAc)2 (Man)9 (PP-Dol)1. Dolichyl D-glucosyl phosphate + G00007 <=> Dolichyl phosphate + G10598 (R06262, EC 2.4.1.267). Catalysed by alpha-1,3-glucosyltransferase: TPHA0J00350 (TPHA_0J00350).
Step 14: (Glc)1 (GlcNAc)2 (Man)9 (PP-Dol)1 => (Glc)2 (GlcNAc)2 (Man)9 (PP-Dol)1. Dolichyl D-glucosyl phosphate + G10598 <=> Dolichyl phosphate + G10599 (R06263, EC 2.4.1.265). Catalysed by alpha-1,3-glucosyltransferase: TPHA0J01380 (TPHA_0J01380).
Step 15: (Glc)2 (GlcNAc)2 (Man)9 (PP-Dol)1 => (Glc)3 (GlcNAc)2 (Man)9 (PP-Dol)1. Dolichyl D-glucosyl phosphate + G10599 <=> Dolichyl phosphate + G00008 (R06264, EC 2.4.1.256). Catalysed by alpha-1,2-glucosyltransferase: TPHA0A05070 (TPHA_0A05070).

## N-glycan precursor trimming (module M00073, complete in this genome)
Step 1: (Glc)3 (GlcNAc)2 (Man)9 (Asn)1 => (Glc)2 (GlcNAc)2 (Man)9 (Asn)1. H2O + G00009 <=> beta-D-Glucose + G00171 (R05979, EC 3.2.1.106). Catalysed by mannosyl-oligosaccharide glucosidase: TPHA0K01720 (TPHA_0K01720).
Step 2: (Glc)2 (GlcNAc)2 (Man)9 (Asn)1 => (Glc)1 (GlcNAc)2 (Man)9 (Asn)1. H2O + G00171 <=> D-Glucose + G00010 (R05980, EC 3.2.1.207). Catalysed by mannosyl-oligosaccharide alpha-1,3-glucosidase: TPHA0B02620 (TPHA_0B02620).
Step 3: (Glc)1 (GlcNAc)2 (Man)9 (Asn)1 => (GlcNAc)2 (Man)9 (Asn)1. H2O + G00010 <=> D-Glucose + G00011 (R05981, EC 3.2.1.207). Catalysed by mannosyl-oligosaccharide alpha-1,3-glucosidase: TPHA0B02620.
Step 4: (GlcNAc)2 (Man)9 (Asn)1 => (GlcNAc)2 (Man)8 (Asn)1. H2O + G00011 <=> D-Mannose + G10694 (R06722, EC 3.2.1.209). Catalysed by endoplasmic reticulum Man9GlcNAc2 1,2-alpha-mannosidase: TPHA0L00320 (TPHA_0L00320).
Step 5: (GlcNAc)2 (Man)8 (Asn)1 => (GlcNAc)2 (Man)5 (Asn)1. G10694 + 3 H2O <=> G00012 + 3 D-Mannose (R12479, EC 3.2.1.113). Catalysed by mannosyl-oligosaccharide alpha-1,2-mannosidase: TPHA0D00420 (TPHA_0D00420).

## Further reactions
  (Glc)3 (GlcNAc)2 (Man)9 (PP-Dol)1 + Protein asparagine => Dolichyl diphosphate + (Glc)3 (GlcNAc)2 (Man)9 (Asn)1. Protein asparagine + G00008 <=> Dolichyl diphosphate + G00009 (R05976, EC 2.4.99.18). Catalysed by dolichyl-diphosphooligosaccharide---protein glycosyltransferase subunit 4: TPHA0O01790 (TPHA_0O01790); dolichyl-diphosphooligosaccharide---protein glycosyltransferase: TPHA0K01660 (TPHA_0K01660); dolichyl-diphosphooligosaccharide---protein glycosyltransferase subunit 1 (ribophorin I): TPHA0N00730 (TPHA_0N00730); dolichyl-diphosphooligosaccharide---protein glycosyltransferase subunit 2 (ribophorin II): TPHA0C03830 (TPHA_0C03830); dolichyl-diphosphooligosaccharide---protein glycosyltransferase subunit DAD1/OST2: TPHA0F01670 (TPHA_0F01670); dolichyl-diphosphooligosaccharide---protein glycosyltransferase subunit 3/6: TPHA0C02920 (TPHA_0C02920), TPHA0D02510 (TPHA_0D02510); dolichyl-diphosphooligosaccharide---protein glycosyltransferase subunit DDOST/WBP1: TPHA0I02300 (TPHA_0I02300); dolichyl-diphosphooligosaccharide---protein glycosyltransferase subunit 5: TPHA0E02550 (TPHA_0E02550).
  Dolichol => Dolichyl phosphate. CTP + Dolichol <=> CDP + Dolichyl phosphate (R01018, EC 2.7.1.108). Catalysed by dolichol kinase: TPHA0I02410 (TPHA_0I02410).
  GDP-mannose + Dolichyl phosphate => Dolichyl phosphate D-mannose. GDP-mannose + Dolichyl phosphate <=> GDP + Dolichyl phosphate D-mannose (R01009, EC 2.4.1.83). Catalysed by dolichol-phosphate mannosyltransferase: TPHA0I03280 (TPHA_0I03280).
  Dolichyl diphosphate => Dolichyl phosphate. Dolichyl diphosphate + H2O <=> Dolichyl phosphate + Orthophosphate (R01004, EC 3.6.1.43). Catalysed by dolichyldiphosphatase: TPHA0K01220 (TPHA_0K01220).
  Polyprenol => Dolichol. Dolichol + NADP+ <=> Polyprenol + NADPH + H+ (R12299, EC 1.3.1.94). Catalysed by 3-oxo-5-alpha-steroid 4-dehydrogenase 3 / polyprenol reductase: TPHA0K00940 (TPHA_0K00940).
  ditrans,polycis-Polyprenal => Dolichal. Dolichal + NADP+ <=> ditrans,polycis-Polyprenal + NADPH + H+ (R13444, EC 1.3.1.94). Catalysed by 3-oxo-5-alpha-steroid 4-dehydrogenase 3 / polyprenol reductase: TPHA0K00940.

## Interactions and regulation (reference wiring, genes placed by orthology)
  Key: -> activation, -| inhibition, => induced expression, =| repressed expression, --- binding, -+- dissociation, ..> indirect effect, -/- lost interaction, ... state change.
  TPHA0L00320 is linked to TPHA0D00420 (relation type not given)

## Modules complete in this genome
  N-glycan precursor biosynthesis (M00055)
  N-glycosylation by oligosaccharyltransferase (M00072)
  N-glycan precursor trimming (M00073)
  N-glycan biosynthesis, high-mannose type (M00074)
